Regulon: ONIVA07G22680 targets
Species: Oryza nivara
Database: PlantRegMap
Method: promoter scan with the factor's binding motif, no further support

Genes with the motif in their promoter (1450):
ONIVA01G15880, ONIVA03G28040, ONIVA02G18840, ONIVA10G05790, ONIVA07G24060, ONIVA12G16850, ONIVA11G14030, ONIVA10G05070, ONIVA02G00040, ONIVA03G15000, EPlONIG00000001301, ONIVA03G14530, ONIVA05G08400, ONIVA01G13400, ONIVA04G27800, ONIVA04G26070, ONIVA09G09280, ONIVA11G18770, ONIVA08G13080, ONIVA02G11000, ONIVA06G09700, ONIVA03G15600, EPlONIG00000000876, ONIVA02G31050, ONIVA02G27040,
ONIVA06G14870, ONIVA10G06850, EPlONIG00000001482, ONIVA01G04530, ONIVA07G09080, ONIVA08G03180, ONIVA03G04700, ONIVA10G21280, ONIVA05G08650, ONIVA03G06980, ONIVA02G05450, ONIVA01G08580, ONIVA09G05610, ONIVA02G21160, ONIVA07G05370, ONIVA04G27150, EPlONIG00000000029, ONIVA07G18460, ONIVA03G34710, ONIVA11G11040, ONIVA04G15970, ONIVA02G34560, ONIVA12G14530, ONIVA10G21080, ONIVA01G44650,
ONIVA07G03440, ONIVA08G23420, ONIVA11G16200, ONIVA12G07810, ONIVA05G04600, ONIVA10G14620, ONIVA03G15130, ONIVA06G02890, ONIVA05G05680, ONIVA01G45770, ONIVA07G07130, ONIVA09G00800, ONIVA02G19440, ONIVA09G16240, ONIVA11G08290, ONIVA04G27340, ONIVA11G09630, ONIVA01G07630, ONIVA12G02380, ONIVA05G02320, ONIVA08G14490, ONIVA12G03180, EPlONIG00000000875, ONIVA02G27940, ONIVA03G43870,
ONIVA04G22740, ONIVA05G19050, ONIVA01G25140, ONIVA07G13590, ONIVA12G10460, ONIVA08G06020, ONIVA06G18530, ONIVA09G17580, ONIVA10G18420, ONIVA10G05570, EPlONIG00000000912, ONIVA12G09640, ONIVA08G04660, ONIVA02G00030, ONIVA12G05990, EPlONIG00000001854, ONIVA04G03850, ONIVA03G29850, ONIVA11G08120, ONIVA06G06360, ONIVA06G05100, ONIVA04G02570, ONIVA10G01790, ONIVA05G26670, ONIVA09G10540,
ONIVA02G12670, ONIVA03G10670, ONIVA03G44000, ONIVA04G12210, ONIVA07G12740, ONIVA01G05260, ONIVA02G31750, ONIVA12G16410, ONIVA11G18140, ONIVA08G14210, ONIVA02G27240, ONIVA05G06350, ONIVA06G05720, ONIVA11G16590, ONIVA01G29650, ONIVA01G27320, ONIVA05G22830, ONIVA01G40520, ONIVA06G02040, ONIVA05G09600, ONIVA01G06700, ONIVA09G02660, ONIVA12G12540, EPlONIG00000001449, ONIVA05G00580,
ONIVA10G02660, ONIVA06G08570, ONIVA03G04030, ONIVA08G21430, ONIVA06G05120, ONIVA01G07990, ONIVA01G01620, ONIVA01G12230, ONIVA05G08740, ONIVA10G05140, ONIVA03G24420, ONIVA08G01070, ONIVA03G12910, ONIVA02G08270, ONIVA06G05680, ONIVA04G03040, ONIVA06G20000, ONIVA06G00960, ONIVA01G05930, ONIVA12G16730, ONIVA02G34660, ONIVA08G19360, ONIVA05G28250, ONIVA02G14240, ONIVA10G00980,
ONIVA01G51330, ONIVA01G22170, ONIVA06G30670, ONIVA04G18750, EPlONIG00000001829, ONIVA06G09710, ONIVA02G05170, ONIVA01G02500, ONIVA11G11960, ONIVA05G29040, ONIVA02G09650, ONIVA01G30120, ONIVA10G06630, ONIVA11G10530, ONIVA01G24350, ONIVA02G11810, ONIVA04G19300, ONIVA08G18210, ONIVA07G23470, ONIVA12G00110, ONIVA04G09830, ONIVA08G24180, ONIVA02G25020, ONIVA03G22110, ONIVA01G45760,
ONIVA06G04830, ONIVA03G39580, ONIVA10G10660, ONIVA02G03970, ONIVA04G23400, ONIVA01G43780, ONIVA06G20250, ONIVA04G03200, ONIVA09G18320, ONIVA06G05310, ONIVA04G09880, ONIVA11G11000, ONIVA09G19430, ONIVA04G24530, ONIVA07G26340, ONIVA01G10070, ONIVA01G29150, ONIVA11G13890, ONIVA06G02800, ONIVA12G01360, ONIVA03G23910, ONIVA10G10800, ONIVA06G10470, ONIVA12G03480, ONIVA05G17950,
ONIVA07G18670, ONIVA06G13090, ONIVA07G24520, ONIVA07G26940, ONIVA05G17760, ONIVA11G06190, ONIVA05G07900, ONIVA06G11950, ONIVA09G08790, ONIVA03G04100, ONIVA12G17780, ONIVA03G27500, ONIVA03G31930, ONIVA05G20780, ONIVA01G18680, ONIVA01G21800, ONIVA11G04620, ONIVA03G34890, ONIVA11G00160, ONIVA04G26180, ONIVA06G05430, ONIVA02G36490, ONIVA02G33750, ONIVA11G05840, ONIVA06G21690,
ONIVA08G23730, ONIVA05G11320, ONIVA05G19190, ONIVA06G19660, ONIVA01G51730, ONIVA12G05750, ONIVA10G05920, ONIVA05G17740, ONIVA01G21420, ONIVA04G14240, ONIVA10G12360, ONIVA04G26010, ONIVA01G03150, ONIVA07G21010, ONIVA05G13210, ONIVA01G35660, EPlONIG00000000695, ONIVA11G07620, ONIVA01G27120, ONIVA03G43920, ONIVA02G18860, ONIVA10G20320, ONIVA02G37630, ONIVA01G32240, ONIVA03G22030,
ONIVA07G02360, ONIVA06G01530, ONIVA06G00950, ONIVA10G07280, ONIVA02G33240, ONIVA05G20560, ONIVA05G03700, ONIVA10G17210, ONIVA03G06260, ONIVA02G24580, ONIVA08G17900, ONIVA01G33960, ONIVA06G21640, ONIVA04G06730, ONIVA10G03300, ONIVA10G16330, ONIVA10G03520, ONIVA02G00970, ONIVA02G03140, ONIVA02G40790, ONIVA08G25640, ONIVA11G18920, ONIVA11G09960, ONIVA01G40500, ONIVA07G10310,
ONIVA03G19880, ONIVA07G02340, ONIVA05G15710, ONIVA12G04080, ONIVA03G43770, ONIVA01G33570, ONIVA08G15390, ONIVA03G38450, EPlONIG00000000765, ONIVA08G03390, ONIVA07G15200, ONIVA02G06470, ONIVA05G21370, ONIVA12G01330, ONIVA04G21750, ONIVA10G08940, ONIVA08G15520, ONIVA06G21710, ONIVA01G06930, ONIVA01G06540, ONIVA03G22210, ONIVA04G13030, ONIVA01G39980, ONIVA12G18340, ONIVA06G08720,
ONIVA02G35580, ONIVA04G20470, ONIVA09G08550, ONIVA07G02310, ONIVA07G10180, ONIVA10G01230, ONIVA02G37390, ONIVA03G04680, ONIVA11G10130, ONIVA01G30820, ONIVA12G16080, ONIVA02G38300, ONIVA05G17400, ONIVA01G37040, ONIVA03G42650, ONIVA03G14080, ONIVA01G15350, ONIVA07G24600, ONIVA07G05040, ONIVA11G00730, ONIVA04G15370, ONIVA09G13330, ONIVA08G20560, ONIVA03G32600, ONIVA07G06570,
ONIVA11G04590, ONIVA03G36160, ONIVA11G21980, ONIVA04G01770, ONIVA10G20630, ONIVA04G09220, ONIVA03G31320, ONIVA02G01450, ONIVA03G33160, ONIVA03G34790, ONIVA07G16930, ONIVA07G08200, ONIVA08G04810, ONIVA10G12350, ONIVA06G12370, ONIVA04G11730, ONIVA05G13880, ONIVA11G14930, ONIVA01G19400, ONIVA09G05890, ONIVA04G20910, ONIVA04G09370, ONIVA04G09670, ONIVA10G15290, ONIVA05G06160,
ONIVA01G20910, ONIVA02G21850, ONIVA05G17550, ONIVA08G13810, ONIVA12G12380, ONIVA06G13560, ONIVA12G12310, ONIVA01G24910, ONIVA03G02100, ONIVA12G06490, ONIVA08G26140, ONIVA05G13990, ONIVA08G20260, ONIVA11G03200, ONIVA08G01940, ONIVA01G48450, ONIVA03G17190, ONIVA07G26640, ONIVA01G01600, ONIVA03G24570, ONIVA07G21440, ONIVA03G07020, ONIVA09G03240, ONIVA07G03230, ONIVA01G17250,
ONIVA08G18450, EPlONIG00000000360, ONIVA05G05690, ONIVA06G22590, ONIVA05G25940, ONIVA12G03330, ONIVA07G16870, ONIVA12G07140, ONIVA12G09440, ONIVA01G20380, ONIVA01G26900, ONIVA03G43170, ONIVA04G02660, ONIVA07G24910, ONIVA06G05810, ONIVA01G33470, ONIVA04G20520, ONIVA02G16910, ONIVA03G22190, ONIVA02G24840, ONIVA03G11360, ONIVA11G15220, ONIVA02G22220, ONIVA06G06990, ONIVA02G28230,
ONIVA03G39440, ONIVA02G18440, ONIVA10G04700, ONIVA12G14080, ONIVA10G18520, ONIVA04G01970, ONIVA04G27320, ONIVA01G03340, ONIVA01G14120, ONIVA01G25290, ONIVA06G28330, ONIVA04G21110, ONIVA03G40620, ONIVA07G21130, ONIVA03G00070, ONIVA07G24040, ONIVA01G08010, ONIVA04G03110, ONIVA12G18020, ONIVA04G23470, ONIVA08G04450, ONIVA08G07290, ONIVA01G48870, ONIVA01G28390, ONIVA02G04740,
ONIVA08G16400, ONIVA07G20920, ONIVA04G14990, ONIVA01G41590, ONIVA12G11910, ONIVA02G15830, ONIVA03G28280, ONIVA12G15320, ONIVA12G00150, ONIVA11G12030, ONIVA02G18340, ONIVA12G06740, ONIVA10G01870, ONIVA04G29490, ONIVA12G16090, ONIVA02G11980, ONIVA05G13690, ONIVA12G15890, ONIVA11G20910, ONIVA03G30580, ONIVA03G16970, EPlONIG00000001892, ONIVA09G05900, ONIVA05G28260, ONIVA02G33540,
ONIVA08G16720, ONIVA04G01210, ONIVA06G19230, ONIVA10G11330, ONIVA03G05600, ONIVA01G19830, ONIVA04G09700, ONIVA03G13620, ONIVA06G17460, ONIVA05G13070, ONIVA04G11760, ONIVA05G29900, ONIVA05G01790, ONIVA09G13280, ONIVA03G01930, ONIVA08G21390, ONIVA11G06500, ONIVA12G15770, ONIVA04G06290, ONIVA07G05480, ONIVA10G03540, ONIVA05G18990, ONIVA01G41370, ONIVA04G14050, ONIVA03G12780,
EPlONIG00000001154, ONIVA06G14970, ONIVA11G10070, ONIVA06G01430, ONIVA03G40120, ONIVA12G00810, EPlONIG00000000429, ONIVA05G07410, ONIVA08G10460, ONIVA10G13670, ONIVA01G42710, ONIVA10G14910, ONIVA12G11600, ONIVA05G12020, ONIVA10G01400, ONIVA07G23820, ONIVA01G20090, ONIVA10G20720, ONIVA04G08910, ONIVA02G23820, ONIVA07G24750, ONIVA06G12200, ONIVA02G21820, ONIVA02G28650, ONIVA02G13770,
ONIVA07G23480, ONIVA09G10640, ONIVA07G00510, ONIVA01G05630, ONIVA09G03900, EPlONIG00000000396, ONIVA03G05960, ONIVA11G17130, ONIVA01G21530, ONIVA07G06310, ONIVA02G08890, ONIVA04G16020, ONIVA01G10930, ONIVA02G24150, ONIVA03G36780, ONIVA11G15330, ONIVA03G29300, ONIVA08G16040, ONIVA11G01390, ONIVA05G18710, ONIVA09G17260, ONIVA01G07480, ONIVA01G13640, ONIVA09G20400, ONIVA08G25890,
ONIVA11G17390, ONIVA08G12920, ONIVA05G10880, ONIVA07G26500, ONIVA01G48890, ONIVA11G11270, ONIVA04G15170, ONIVA10G00360, ONIVA08G25230, ONIVA12G15150, ONIVA01G35690, ONIVA07G01590, ONIVA02G20870, ONIVA11G12070, ONIVA01G05400, ONIVA03G08150, ONIVA06G21730, ONIVA05G12920, ONIVA06G08790, ONIVA07G16350, ONIVA09G10580, ONIVA11G17590, ONIVA02G40040, ONIVA04G16010, ONIVA07G00360,
ONIVA02G21500, ONIVA05G05940, ONIVA03G43280, ONIVA04G12680, ONIVA03G33850, ONIVA03G37160, EPlONIG00000000920, ONIVA05G14780, ONIVA03G09830, ONIVA03G06700, ONIVA10G06170, ONIVA03G00500, ONIVA07G16470, ONIVA02G30930, EPlONIG00000000432, ONIVA02G14560, ONIVA01G37560, ONIVA08G22010, ONIVA05G15270, ONIVA11G07910, ONIVA07G25820, ONIVA05G04320, ONIVA02G03560, EPlONIG00000001664, EPlONIG00000001438,
ONIVA06G15670, ONIVA07G02380, ONIVA04G23300, ONIVA02G04330, ONIVA02G27550, ONIVA03G28590, ONIVA06G14710, ONIVA08G25650, ONIVA06G10480, ONIVA01G24540, ONIVA06G27090, ONIVA12G06830, ONIVA04G22140, ONIVA11G00510, ONIVA07G26100, ONIVA07G24870, ONIVA05G10200, ONIVA11G06510, ONIVA06G07460, ONIVA10G05100, ONIVA05G04820, ONIVA08G08630, ONIVA06G14830, ONIVA04G01710, ONIVA06G24460,
ONIVA07G04370, ONIVA11G06600, ONIVA09G16220, ONIVA07G17500, ONIVA02G24990, ONIVA10G08640, ONIVA08G14470, ONIVA02G10630, ONIVA04G29430, ONIVA01G45700, ONIVA08G04020, ONIVA04G03420, ONIVA01G00200, ONIVA12G14160, ONIVA11G14230, ONIVA07G19350, ONIVA05G16390, EPlONIG00000000883, ONIVA07G21200, ONIVA01G17810, ONIVA02G18750, ONIVA12G11470, ONIVA02G34940, ONIVA01G27560, ONIVA04G05080,
ONIVA01G44770, ONIVA03G14450, ONIVA02G25390, ONIVA02G33740, ONIVA08G12770, ONIVA01G19850, ONIVA02G11510, ONIVA07G22350, ONIVA06G26920, ONIVA03G20360, ONIVA09G15150, ONIVA07G14060, ONIVA08G01660, ONIVA02G01680, ONIVA06G02700, ONIVA03G29890, ONIVA03G17970, ONIVA07G01420, ONIVA02G26560, ONIVA01G43820, ONIVA01G12770, ONIVA04G12320, ONIVA07G03280, ONIVA06G27280, ONIVA08G18350,
ONIVA01G44000, ONIVA03G30620, ONIVA09G03130, ONIVA12G16000, ONIVA03G39380, ONIVA01G19440, ONIVA02G27930, EPlONIG00000001333, ONIVA03G33620, ONIVA02G14890, ONIVA06G11340, ONIVA01G19050, ONIVA04G18000, ONIVA12G12070, ONIVA07G17450, ONIVA11G19280, ONIVA03G27750, ONIVA11G06550, ONIVA01G35540, ONIVA02G11800, ONIVA05G18300, ONIVA11G18090, ONIVA11G00400, ONIVA05G18890, ONIVA04G11750,
ONIVA03G31850, ONIVA06G08700, ONIVA01G12810, ONIVA02G23170, ONIVA03G28210, ONIVA02G06560, ONIVA03G21440, ONIVA10G21450, ONIVA03G34780, ONIVA03G10560, ONIVA03G25370, ONIVA05G22460, ONIVA02G18260, ONIVA03G43650, ONIVA05G11590, ONIVA09G07900, ONIVA03G04040, ONIVA04G00580, ONIVA05G19200, ONIVA09G18470, ONIVA07G11980, ONIVA07G05490, ONIVA02G10390, ONIVA02G10510, ONIVA11G03180,
ONIVA02G33070, ONIVA05G23150, ONIVA02G05420, ONIVA02G31250, ONIVA02G29850, ONIVA02G16740, ONIVA03G36850, ONIVA04G27000, ONIVA06G20780, ONIVA05G00040, ONIVA05G05620, ONIVA06G18140, ONIVA10G08570, ONIVA06G14660, ONIVA12G07720, ONIVA09G16660, ONIVA09G11850, ONIVA01G00100, ONIVA04G23480, ONIVA11G12820, ONIVA02G27100, ONIVA02G40230, ONIVA03G05440, ONIVA05G28810, ONIVA07G02300,
ONIVA02G37040, ONIVA07G13370, ONIVA09G07340, ONIVA03G00980, ONIVA01G10520, ONIVA11G20460, ONIVA08G20440, ONIVA05G26570, ONIVA01G07040, ONIVA05G18040, ONIVA11G04630, ONIVA04G14190, ONIVA01G19630, ONIVA01G46680, ONIVA03G07100, ONIVA08G10000, ONIVA06G29920, ONIVA12G03610, ONIVA10G00450, EPlONIG00000001560, ONIVA07G20070, ONIVA01G20120, ONIVA01G13010, ONIVA05G23450, EPlONIG00000000359,
ONIVA11G22070, ONIVA11G01850, ONIVA01G09770, ONIVA01G05840, ONIVA12G07800, ONIVA02G37400, ONIVA04G29320, ONIVA04G11940, ONIVA06G05730, ONIVA03G27010, ONIVA07G21290, ONIVA02G06890, ONIVA12G16010, ONIVA09G06700, ONIVA02G04020, ONIVA06G10700, ONIVA07G02290, ONIVA05G05800, ONIVA02G37440, ONIVA01G16660, ONIVA02G39250, ONIVA01G08360, ONIVA11G02790, ONIVA08G15760, ONIVA03G24480,
ONIVA06G15970, ONIVA02G28270, ONIVA05G03680, ONIVA02G13700, ONIVA03G33090, ONIVA01G41900, ONIVA03G34500, ONIVA08G10600, ONIVA01G41080, ONIVA01G48880, ONIVA12G15660, ONIVA04G18350, ONIVA08G11480, ONIVA03G05610, EPlONIG00000000681, ONIVA01G39680, ONIVA10G16490, ONIVA03G23430, ONIVA01G39750, ONIVA05G18840, ONIVA03G41240, ONIVA02G10660, ONIVA08G01950, ONIVA03G25990, ONIVA01G11980,
ONIVA06G14840, ONIVA06G20230, ONIVA06G09550, ONIVA05G25300, ONIVA03G39550, EPlONIG00000001166, ONIVA01G29630, ONIVA10G16190, ONIVA05G22220, ONIVA09G09890, ONIVA08G24270, ONIVA02G38670, ONIVA12G11800, ONIVA01G29290, ONIVA12G18200, ONIVA04G03910, ONIVA06G01480, ONIVA03G30920, ONIVA01G01690, ONIVA01G45530, ONIVA06G10840, ONIVA08G04970, ONIVA05G05170, ONIVA10G03620, ONIVA02G18870,
ONIVA03G34240, ONIVA03G14670, ONIVA09G20300, ONIVA10G11930, ONIVA10G06440, ONIVA11G00990, ONIVA07G10240, ONIVA03G01840, ONIVA01G22490, ONIVA11G22900, ONIVA09G00910, ONIVA06G12210, ONIVA05G22310, ONIVA11G19180, ONIVA08G13090, ONIVA05G10850, ONIVA06G01980, ONIVA04G20030, ONIVA12G13150, ONIVA08G10920, ONIVA05G08810, ONIVA05G02530, ONIVA08G20600, ONIVA12G04300, ONIVA12G18800,
ONIVA05G15840, ONIVA09G19100, ONIVA08G10930, ONIVA09G17600, ONIVA10G11480, ONIVA12G18150, ONIVA12G10750, ONIVA01G24610, ONIVA12G09160, ONIVA01G44340, ONIVA05G06290, ONIVA07G18890, ONIVA06G29770, ONIVA03G37290, ONIVA05G25030, ONIVA03G11610, ONIVA01G27190, ONIVA11G00050, ONIVA12G12750, ONIVA05G17220, ONIVA03G21710, ONIVA11G19550, ONIVA08G09500, ONIVA12G12180, ONIVA08G25620,
ONIVA06G03570, ONIVA05G06500, ONIVA02G13260, ONIVA01G33720, ONIVA04G25400, ONIVA06G25210, ONIVA03G00680, ONIVA03G15120, ONIVA02G01650, ONIVA05G20570, ONIVA04G06980, ONIVA01G48920, ONIVA04G06640, ONIVA12G13140, ONIVA11G20190, ONIVA11G11550, ONIVA12G07550, ONIVA05G13650, ONIVA08G18360, ONIVA11G02610, ONIVA04G26290, ONIVA08G04010, ONIVA06G26140, ONIVA11G13810, ONIVA12G10720,
ONIVA05G24860, ONIVA07G18720, ONIVA09G14400, ONIVA03G16150, ONIVA02G31380, ONIVA05G27100, ONIVA08G13600, ONIVA11G17140, ONIVA01G07760, ONIVA12G06480, ONIVA02G06880, ONIVA03G36520, ONIVA04G24090, ONIVA07G15580, ONIVA07G15280, ONIVA04G01100, ONIVA10G18200, ONIVA02G40870, ONIVA11G13600, ONIVA07G23360, ONIVA02G24200, ONIVA02G26680, ONIVA07G05560, ONIVA01G01560, ONIVA12G12360,
ONIVA07G16610, EPlONIG00000000976, ONIVA02G27920, ONIVA04G09650, ONIVA06G23680, ONIVA02G17680, ONIVA11G22780, ONIVA03G12630, ONIVA06G12220, ONIVA03G43740, ONIVA03G33260, ONIVA05G23210, ONIVA01G27750, ONIVA06G26040, ONIVA09G00580, ONIVA10G13940, ONIVA03G11540, ONIVA01G37950, ONIVA01G00740, ONIVA04G04310, ONIVA02G00700, ONIVA06G15250, ONIVA07G11880, ONIVA01G02440, ONIVA09G18800,
ONIVA07G12340, ONIVA08G24190, ONIVA02G11520, ONIVA02G41120, ONIVA02G28490, ONIVA02G25820, ONIVA01G39030, ONIVA03G34270, ONIVA10G07120, ONIVA02G40050, ONIVA10G15390, ONIVA09G20520, ONIVA08G00620, ONIVA07G11040, ONIVA12G17580, ONIVA04G10990, ONIVA03G14550, ONIVA09G01540, ONIVA04G12350, ONIVA09G00180, EPlONIG00000000683, ONIVA05G28940, ONIVA03G10290, ONIVA10G04680, ONIVA02G19670,
ONIVA08G16100, ONIVA07G26370, ONIVA02G39460, ONIVA06G14120, ONIVA02G20180, ONIVA05G29320, ONIVA10G03250, EPlONIG00000001755, ONIVA06G00680, ONIVA02G04590, ONIVA04G16440, ONIVA03G40110, ONIVA06G00570, ONIVA06G08100, ONIVA10G21250, ONIVA03G03660, ONIVA03G16160, ONIVA04G27380, ONIVA02G04970, ONIVA08G09190, ONIVA10G05770, ONIVA02G35860, EPlONIG00000001558, ONIVA07G04820, ONIVA03G15370,
ONIVA01G32440, ONIVA04G11150, ONIVA04G18580, ONIVA02G27120, EPlONIG00000000630, ONIVA12G02100, ONIVA11G02250, ONIVA04G09840, ONIVA12G05740, ONIVA05G03270, ONIVA07G22120, ONIVA05G03580, ONIVA01G36310, ONIVA03G31270, ONIVA08G25150, ONIVA05G01010, ONIVA11G16350, ONIVA02G14010, ONIVA01G34910, ONIVA07G16410, ONIVA08G21160, ONIVA08G23600, ONIVA04G02910, ONIVA12G18460, ONIVA12G05630,
ONIVA09G15660, ONIVA07G11620, ONIVA10G10470, ONIVA05G22540, ONIVA02G00010, ONIVA01G03700, ONIVA04G14500, ONIVA08G19830, ONIVA02G23560, EPlONIG00000000107, ONIVA04G03700, ONIVA05G01000, ONIVA02G26620, ONIVA05G28640, ONIVA03G19510, ONIVA02G39100, ONIVA10G05810, ONIVA06G13940, ONIVA10G10880, ONIVA04G16640, ONIVA01G50650, ONIVA07G25300, ONIVA11G07940, ONIVA04G24520, ONIVA01G04660,
ONIVA02G26790, ONIVA10G16720, ONIVA05G03640, ONIVA05G07840, ONIVA03G04200, ONIVA08G07370, ONIVA08G06730, ONIVA08G19870, ONIVA05G16450, ONIVA04G11710, ONIVA06G11660, ONIVA03G43150, ONIVA01G02950, ONIVA11G12800, ONIVA06G21860, ONIVA07G08220, ONIVA08G08170, ONIVA01G46230, ONIVA08G24850, ONIVA07G22070, ONIVA10G10900, ONIVA05G14180, ONIVA02G05840, ONIVA10G19870, ONIVA06G17110,
ONIVA10G14010, ONIVA01G37500, ONIVA05G03760, ONIVA06G28390, ONIVA03G41820, ONIVA04G08670, ONIVA10G03000, ONIVA02G26570, ONIVA05G16700, ONIVA01G04050, ONIVA05G28310, ONIVA08G18760, ONIVA10G12210, ONIVA07G10150, ONIVA06G25740, ONIVA09G12040, ONIVA05G06560, ONIVA02G20940, ONIVA10G15770, ONIVA02G15750, ONIVA09G12710, ONIVA02G11490, ONIVA04G08530, ONIVA02G07380, ONIVA01G49930,
ONIVA06G03290, ONIVA09G09220, ONIVA01G47980, ONIVA09G03860, ONIVA02G39990, ONIVA04G00550, ONIVA04G03350, ONIVA05G22250, ONIVA02G34860, ONIVA08G07250, ONIVA01G40000, ONIVA11G03940, ONIVA06G11200, ONIVA04G09750, ONIVA12G16280, ONIVA05G26910, ONIVA06G21030, ONIVA08G11120, ONIVA02G29310, ONIVA11G19240, ONIVA02G16280, ONIVA03G18520, ONIVA02G01750, ONIVA02G02570, EPlONIG00000000431,
ONIVA06G22120, ONIVA07G13290, ONIVA08G10220, EPlONIG00000001901, ONIVA02G28200, ONIVA03G14250, ONIVA01G23400, ONIVA07G21390, ONIVA06G29990, ONIVA03G00290, ONIVA07G20660, ONIVA04G09120, ONIVA02G26170, ONIVA10G05910, ONIVA08G24920, ONIVA06G03080, ONIVA03G24060, ONIVA03G23220, ONIVA12G02050, ONIVA05G06930, ONIVA12G17480, EPlONIG00000000534, ONIVA09G04100, ONIVA05G29910, ONIVA08G05270,
EPlONIG00000000517, ONIVA12G16920, ONIVA04G17300, ONIVA04G06320, ONIVA10G11750, ONIVA10G13570, EPlONIG00000000358, ONIVA11G10030, ONIVA04G29500, ONIVA12G11750, ONIVA10G22100, ONIVA11G12580, ONIVA04G13540, ONIVA11G04210, ONIVA03G29710, ONIVA03G22250, ONIVA09G17610, ONIVA07G26460, ONIVA02G19040, ONIVA05G00730, ONIVA01G49900, ONIVA03G38530, ONIVA10G17270, ONIVA11G00920, ONIVA04G13080,
ONIVA01G43310, ONIVA02G30950, ONIVA09G12050, ONIVA03G13440, ONIVA02G08020, ONIVA04G28980, ONIVA04G00490, ONIVA07G07680, ONIVA11G20930, ONIVA12G12010, ONIVA03G12930, ONIVA04G28680, ONIVA06G23520, ONIVA07G23350, ONIVA02G23610, ONIVA05G05050, ONIVA01G49850, ONIVA02G21020, ONIVA03G22730, ONIVA02G07780, ONIVA07G19290, ONIVA06G29080, ONIVA01G45970, ONIVA12G10850, ONIVA05G26830,
ONIVA05G29060, ONIVA05G20990, ONIVA01G40510, ONIVA05G05480, ONIVA04G23800, ONIVA01G09650, ONIVA07G25090, ONIVA01G08590, ONIVA06G11890, ONIVA11G13360, ONIVA03G06500, ONIVA06G03190, ONIVA01G46100, ONIVA03G43460, ONIVA06G26360, ONIVA06G24690, ONIVA07G23680, ONIVA06G22270, ONIVA04G02340, ONIVA06G01070, ONIVA01G11420, ONIVA03G43700, ONIVA06G12830, ONIVA07G06380, ONIVA11G03500,
ONIVA11G00660, ONIVA08G17280, ONIVA02G28990, ONIVA01G42790, ONIVA05G12200, ONIVA02G19950, ONIVA06G17480, ONIVA12G04230, ONIVA01G32310, ONIVA03G26700, ONIVA01G05690, EPlONIG00000001441, ONIVA05G22070, ONIVA03G20940, ONIVA09G01290, ONIVA02G20250, ONIVA03G29010, ONIVA07G14960, ONIVA03G20800, ONIVA10G03790, ONIVA02G24900, ONIVA03G20590, ONIVA03G15690, ONIVA12G04720, ONIVA03G30600,
ONIVA03G17270, ONIVA12G14070, ONIVA05G25990, ONIVA01G23450, ONIVA02G14800, ONIVA12G07700, ONIVA08G14580, EPlONIG00000000802, ONIVA09G00890, ONIVA02G18940, ONIVA05G04800, ONIVA10G14020, ONIVA12G18260, ONIVA02G10790, ONIVA11G10830, ONIVA10G14420, ONIVA05G15750, ONIVA08G13780, ONIVA01G24550, ONIVA09G09030, ONIVA03G22390, ONIVA10G01880, ONIVA03G22620, ONIVA03G13970, ONIVA09G03550,
ONIVA11G06430, ONIVA02G21840, ONIVA01G21390, ONIVA01G16080, ONIVA07G19920, ONIVA06G24880, ONIVA05G11730, ONIVA01G10270, ONIVA03G14580, ONIVA08G15710, ONIVA01G27740, ONIVA03G29040, ONIVA01G45680, ONIVA02G17720, ONIVA08G16730, ONIVA06G29750, ONIVA02G14340, ONIVA06G12590, ONIVA06G26150, ONIVA01G46620, ONIVA01G18450, ONIVA07G27020, ONIVA02G31740, ONIVA03G09930, ONIVA01G45730,
ONIVA01G04790, ONIVA11G12450, ONIVA07G20360, ONIVA02G07460, ONIVA06G14090, ONIVA12G15080, ONIVA07G23710, ONIVA09G14080, ONIVA09G19710, ONIVA03G01100, ONIVA02G41000, ONIVA03G33970, ONIVA05G11040, ONIVA07G14110, ONIVA10G11210, EPlONIG00000000682, ONIVA02G08500, ONIVA11G06180, ONIVA01G27300, ONIVA07G26090, ONIVA09G07450, ONIVA04G18480, ONIVA07G01620, ONIVA04G25660, ONIVA10G20380,
ONIVA07G15840, ONIVA01G24870, ONIVA03G28510, ONIVA02G15460, ONIVA12G02720, ONIVA03G10540, ONIVA08G12510, ONIVA06G29980, ONIVA07G21620, ONIVA02G02040, ONIVA06G06490, ONIVA08G17910, ONIVA02G09270, ONIVA08G23180, ONIVA08G03280, ONIVA08G16580, ONIVA05G28360, ONIVA01G17430, EPlONIG00000000309, ONIVA10G14990, ONIVA05G20840, ONIVA03G17980, ONIVA03G38850, ONIVA08G13850, ONIVA06G26660,
ONIVA07G27130, ONIVA04G24210, ONIVA08G09920, ONIVA03G35630, ONIVA06G18490, ONIVA03G28400, ONIVA08G01760, ONIVA12G07240, ONIVA05G17530, EPlONIG00000000632, ONIVA01G25700, ONIVA03G31610, ONIVA07G26890, ONIVA07G06190, ONIVA12G13570, ONIVA04G01420, ONIVA03G03810, ONIVA07G10260, ONIVA07G04010, ONIVA12G11110, ONIVA05G23780, ONIVA03G25800, ONIVA03G39350, ONIVA03G18140, ONIVA07G26290,
ONIVA01G26020, ONIVA01G10490, ONIVA04G20400, ONIVA05G05260, ONIVA09G19990, ONIVA06G09260, ONIVA02G02470, ONIVA10G12500, ONIVA07G02570, ONIVA01G10940, ONIVA01G09390, ONIVA12G10670, ONIVA08G10910, ONIVA03G37680, ONIVA11G17830, ONIVA10G08110, ONIVA04G14120, ONIVA01G46800, ONIVA09G19360, ONIVA10G03380, ONIVA09G02610, ONIVA09G17890, ONIVA10G20250, ONIVA09G05910, ONIVA01G18110,
ONIVA03G28500, ONIVA11G16880, ONIVA03G37480, ONIVA08G10990, ONIVA11G19250, ONIVA12G10610, ONIVA01G32450, ONIVA04G27010, ONIVA08G04820, ONIVA03G17020, ONIVA06G31430, ONIVA03G34720, ONIVA08G05060, ONIVA01G10280, EPlONIG00000001035, ONIVA10G05720, ONIVA01G07920, ONIVA03G37900, ONIVA12G00970, ONIVA05G01040, ONIVA02G39950, ONIVA04G04500, ONIVA03G38610, ONIVA02G31680, ONIVA06G11170,
ONIVA10G16790, ONIVA08G24960, ONIVA09G19390, ONIVA02G03130, ONIVA12G14900, ONIVA10G15310, ONIVA08G06030, ONIVA01G45290, ONIVA06G21300, ONIVA01G43620, ONIVA03G16060, ONIVA03G00150, ONIVA08G13470, ONIVA07G23980, ONIVA02G35050, ONIVA04G29200, ONIVA12G02370, ONIVA09G08250, ONIVA08G22090, ONIVA11G09150, ONIVA12G07440, ONIVA07G16860, ONIVA01G16880, ONIVA05G27480, ONIVA02G13670
